A KEGG organism pathway
Organism: Pseudovibrio sp. FO-BEG1 (Prokaryotes > Bacteria > Alphaproteobacteria > Pseudovibrio)
The steps and any description are KEGG's general ones. This genome's genes are matched to them by orthology.

Reaction sequence 1
(1) Phosphoenolpyruvate + D-Erythrose 4-phosphate => 2-Dehydro-3-deoxy-D-arabino-heptonate 7-phosphate. Phosphoenolpyruvate + D-Erythrose 4-phosphate + H2O <=> 2-Dehydro-3-deoxy-D-arabino-heptonate 7-phosphate + Orthophosphate (R01826, EC 2.5.1.54). Catalysed by 3-deoxy-7-phosphoheptulonate synthase: aroF (PSE_2652).
(2) 2-Dehydro-3-deoxy-D-arabino-heptonate 7-phosphate => 3-Dehydroquinate. 2-Dehydro-3-deoxy-D-arabino-heptonate 7-phosphate <=> 3-Dehydroquinate + Orthophosphate (R03083, EC 4.2.3.4). Catalysed by 3-dehydroquinate synthase: aroB (PSE_0069).
(3) 3-Dehydroquinate <=> 3-Dehydroshikimate. 3-Dehydroquinate <=> 3-Dehydroshikimate + H2O (R03084, EC 4.2.1.10). Catalysed by 3-dehydroquinate dehydratase II: aroQ (PSE_3261).
(4) 3-Dehydroshikimate <=> Shikimate. Shikimate + NADP+ <=> 3-Dehydroshikimate + NADPH + H+ (R02413, EC 1.1.1.25). Catalysed by shikimate dehydrogenase: aroE (PSE_0315).
(5) Shikimate => Shikimate 3-phosphate. ATP + Shikimate <=> ADP + Shikimate 3-phosphate (R02412, EC 2.7.1.71). Catalysed by shikimate kinase: aroK (PSE_0068).
(6) Shikimate 3-phosphate <=> 5-O-(1-Carboxyvinyl)-3-phosphoshikimate. Phosphoenolpyruvate + Shikimate 3-phosphate <=> Orthophosphate + 5-O-(1-Carboxyvinyl)-3-phosphoshikimate (R03460, EC 2.5.1.19). Catalysed by 3-phosphoshikimate 1-carboxyvinyltransferase: aroA (PSE_0676).
(7) 5-O-(1-Carboxyvinyl)-3-phosphoshikimate => Chorismate. 5-O-(1-Carboxyvinyl)-3-phosphoshikimate <=> Chorismate + Orthophosphate (R01714, EC 4.2.3.5). Catalysed by chorismate synthase: aroC (PSE_1645).

Reaction sequence 2
(1) Chorismate => Anthranilate. Chorismate + Ammonia <=> Anthranilate + Pyruvate + H2O (R00985, EC 4.1.3.27). Catalysed by anthranilate synthase: PSE_2516. Alternatively: Chorismate + L-Glutamine <=> Anthranilate + Pyruvate + L-Glutamate (R00986, EC 4.1.3.27). Catalysed by anthranilate synthase: PSE_2516.
(2) Anthranilate <=> N-(5-Phospho-D-ribosyl)anthranilate. N-(5-Phospho-D-ribosyl)anthranilate + Diphosphate <=> Anthranilate + 5-Phospho-alpha-D-ribose 1-diphosphate (R01073, EC 2.4.2.18). Catalysed by anthranilate phosphoribosyltransferase: trpD (PSE_3385).
(3) N-(5-Phospho-D-ribosyl)anthranilate <=> 1-(2-Carboxyphenylamino)-1-deoxy-D-ribulose 5-phosphate (R03509, EC 5.3.1.24). Catalysed by phosphoribosylanthranilate isomerase: PSE_0328, PSE_1049.
(4) 1-(2-Carboxyphenylamino)-1-deoxy-D-ribulose 5-phosphate <=> Indoleglycerol phosphate. 1-(2-Carboxyphenylamino)-1-deoxy-D-ribulose 5-phosphate <=> Indoleglycerol phosphate + CO2 + H2O (R03508, EC 4.1.1.48). Catalysed by indole-3-glycerol phosphate synthase: trpC (PSE_3386).
(5) Indoleglycerol phosphate <=> L-Tryptophan. L-Serine + Indoleglycerol phosphate <=> L-Tryptophan + D-Glyceraldehyde 3-phosphate + H2O (R02722, EC 4.2.1.20). Catalysed by tryptophan synthase alpha chain: PSE_0341; tryptophan synthase beta chain: PSE_0327, PSE_2644.

Reaction sequence 3
(1) Chorismate <=> Prephenate (R01715, EC 5.4.99.5). Catalysed by chorismate mutase: PSE_0287; chorismate mutase / prephenate dehydratase: PSE_0147.
(2) Prephenate => Phenylpyruvate. Prephenate <=> Phenylpyruvate + H2O + CO2 (R01373, EC 4.2.1.51, 4.2.1.91). Catalysed by cyclohexadienyl dehydratase: PSE_1115; prephenate dehydratase: PSE_0526; chorismate mutase / prephenate dehydratase: PSE_0147.
(3) Phenylpyruvate <=> L-Phenylalanine. L-Phenylalanine + 2-Oxoglutarate <=> Phenylpyruvate + L-Glutamate (R00694, EC 2.6.1.1, 2.6.1.9). Catalysed by aspartate aminotransferase: aspC (PSE_4381); histidinol-phosphate aminotransferase: hisC (PSE_0146), PSE_0704, hisC (PSE_4838).

Further reactions
  Prephenate <=> 3-(4-Hydroxyphenyl)pyruvate. Prephenate + NAD+ <=> 3-(4-Hydroxyphenyl)pyruvate + CO2 + NADH + H+ (R01728, EC 1.3.1.12). Catalysed by cyclohexadieny/prephenate dehydrogenase: PSE_0145.
  3-(4-Hydroxyphenyl)pyruvate <=> L-Tyrosine. L-Tyrosine + 2-Oxoglutarate <=> 3-(4-Hydroxyphenyl)pyruvate + L-Glutamate (R00734, EC 2.6.1.1, 2.6.1.9). Catalysed by aspartate aminotransferase: aspC; histidinol-phosphate aminotransferase: hisC, PSE_0704.
  L-Arogenate => L-Tyrosine. L-Arogenate + NAD+ <=> L-Tyrosine + CO2 + NADH + H+ (R00732, EC 1.3.1.43). Catalysed by cyclohexadieny/prephenate dehydrogenase: PSE_0145.
  L-Arogenate => L-Phenylalanine. L-Arogenate <=> L-Phenylalanine + H2O + CO2 (R00691, EC 4.2.1.51, 4.2.1.91). Catalysed by cyclohexadienyl dehydratase: PSE_1115; prephenate dehydratase: PSE_0526; chorismate mutase / prephenate dehydratase: PSE_0147.
  Indoleglycerol phosphate <=> Indole. Indoleglycerol phosphate <=> Indole + D-Glyceraldehyde 3-phosphate (R02340, EC 4.2.1.20). Catalysed by tryptophan synthase alpha chain: PSE_0341; tryptophan synthase beta chain: PSE_0327, PSE_2644.
  Indole => L-Tryptophan. L-Serine + Indole <=> L-Tryptophan + H2O (R00674, EC 4.2.1.20). Catalysed by tryptophan synthase alpha chain: PSE_0341; tryptophan synthase beta chain: PSE_0327, PSE_2644.

The pathway described above: Phenylalanine, tyrosine and tryptophan biosynthesis - Pseudovibrio sp. FO-BEG1
KEGG pathway psf00400
Class: Metabolism > Amino acid metabolism

Modules complete in this genome
  Shikimate pathway, phosphoenolpyruvate + erythrose-4P => chorismate (M00022)
  Tryptophan biosynthesis, chorismate => tryptophan (M00023)
